External stimuli response > gravity > sensing and signalling
Brassica napus, MapMan bin assignment (PLAZA 5.0)

Identifier: 26.3.1
Parent bin: External stimuli response > gravity
Child terms with annotated genes: External stimuli response > gravity > sensing and signalling > ubiquitin protein ligase (SGR9) (3); External stimuli response > gravity > sensing and signalling > signalling protein factor (LAZY) (23); External stimuli response > gravity > sensing and signalling > regulatory protein factor (RLD) (6); External stimuli response > gravity > sensing and signalling > transcription factor (SHR) (6); External stimuli response > gravity > sensing and signalling > transcription factor (SCR) (2); External stimuli response > gravity > sensing and signalling > ubiquitin protein ligase (WAV3) (10); External stimuli response > gravity > sensing and signalling > signalling protein factor (ARG1) (15)

External stimuli response > gravity > sensing and signalling > ubiquitin protein ligase (SGR9) (3):
A10p32960, C02p00600, C09p73930

External stimuli response > gravity > sensing and signalling > signalling protein factor (LAZY) (23):
C05p17490, C08p19210, C07p36120, A06p13360, A09p59510, A07p38650, C06p34900, C06p34940, A03p06430, A10p24340, C02p30000, C09p63020, C08p42790, C02p53670, A02p18030, A07p30200, A08p30910, C06p46840, C03p07420, C08p17920, C05p15820, A02p34990, A06p41540

External stimuli response > gravity > sensing and signalling > regulatory protein factor (RLD) (6):
- A07p28230
- C06p44360
- C06p51090
- A07p42530
- C06p31690
- A07p36880

External stimuli response > gravity > sensing and signalling > transcription factor (SHR) (6):
A01p01360, A03p65430, A08p22710, C01p01520, C03p79240, C07p62530

External stimuli response > gravity > sensing and signalling > transcription factor (SCR) (2):
A09p47220, C08p29480

External stimuli response > gravity > sensing and signalling > ubiquitin protein ligase (WAV3) (10):
- A02p26980
- A02p44050
- A03p65690
- A04p17150
- A06p32520
- C02p42660
- C02p64280
- C03p60020
- C04p51970
- C07p62710

External stimuli response > gravity > sensing and signalling > signalling protein factor (ARG1) (15):
A07p34780 C08p23560 A09p40770 C06p41610 C08p53490 C08p06850 C02p24460 A09p17790 C08p15920 A08p27890 C08p22240 A02p14930 C05p23220 C09p22130 C08p22270
